Menaquinone biosynthesis in Candidatus Micropelagius thuwalensis

Class: Quinol/quinone metabolism. Proteins placed by automatic annotation (unreviewed entries).

Sub-pathway: menaquinol from 1,4-dihydroxy-2-naphthoate
Step 2 of 2: demethylmenaquinone methyltransferase (EC 2.1.1.163); 2-methoxy-6-polyprenyl-1,4-benzoquinol methylase (EC 2.1.1.201). Genes: phoR (RS24_01723, U2WT36)
  a 2-demethylmenaquinol + S-adenosyl-L-methionine = a menaquinol + S-adenosyl-L-homocysteine + H(+) [RHEA:42640]
  a 2-methoxy-6-(all-trans-polyprenyl)benzene-1,4-diol + S-adenosyl-L-methionine = a 5-methoxy-2-methyl-3-(all-trans-polyprenyl)benzene-1,4-diol + S-adenosyl-L-homocysteine + H(+) [RHEA:28286]
